Fructose and mannose metabolism - Moraxella cuniculi
KEGG pathway mcun00051
Organism: Moraxella cuniculi (Prokaryotes > Bacteria > other Gammaproteobacteria > Moraxella)
Projected from a reference pathway through KEGG orthologs, so not all of it need apply to this organism.
Class: Metabolism > Carbohydrate metabolism

Reactions:
- D-Mannose 6-phosphate <=> D-Mannose 1-phosphate (R01818, EC 5.4.2.8). Catalysed by phosphomannomutase: algC (NCTC10297_00388).
- D-Fructose 1,6-bisphosphate => D-Fructose 6-phosphate. D-Fructose 1,6-bisphosphate + H2O <=> D-Fructose 6-phosphate + Orthophosphate (R00762, EC 3.1.3.11). Catalysed by fructose-1,6-bisphosphatase I: fbp_2 (NCTC10297_00917).
- D-Fructose 1,6-bisphosphate <=> D-Glyceraldehyde 3-phosphate. D-Fructose 1,6-bisphosphate <=> Glycerone phosphate + D-Glyceraldehyde 3-phosphate (R01068, EC 4.1.2.13). Catalysed by fructose-bisphosphate aldolase, class II: fda (NCTC10297_01523).
- D-Glyceraldehyde 3-phosphate <=> Glycerone phosphate (R01015, EC 5.3.1.1). Catalysed by triosephosphate isomerase (TIM): tpiA (NCTC10297_00640).
- D-Fructose 1-phosphate <=> Glycerone phosphate + D-Glyceraldehyde (R02568, EC 4.1.2.13). Catalysed by fructose-bisphosphate aldolase, class II: fda.
- D-Fructose 1-phosphate => D-Fructose 1,6-bisphosphate. ATP + D-Fructose 1-phosphate <=> ADP + D-Fructose 1,6-bisphosphate (R13203, EC 2.7.1.56). Catalysed by 1-phosphofructokinase: lacC (NCTC10297_01622).
- D-Fructose => D-Fructose 1-phosphate. Protein N(pi)-phospho-L-histidine + D-Fructose <=> Protein histidine + D-Fructose 1-phosphate (R03232, EC 2.7.1.202). Catalysed by fructose PTS system EIIBC or EIIC component: fruA (NCTC10297_01621).
